Propanoate metabolism - Neopusillimonas aromaticivorans
KEGG pathway narm00640
Organism: Neopusillimonas aromaticivorans (Prokaryotes > Bacteria > Betaproteobacteria > Neopusillimonas)
Genes are placed on KEGG's reference pathway by orthology. The organism may not use every step.
Only part of this genome's gene assignments is listed here.
Class: Metabolism > Carbohydrate metabolism

[Reactions]
- Propenoyl-CoA <=> 3-Hydroxypropionyl-CoA. 3-Hydroxypropionyl-CoA <=> Propenoyl-CoA + H2O (R03045, EC 4.2.1.17). Catalysed by enoyl-CoA hydratase: N7E01_04975.
- Succinate <=> Succinyl-CoA. ATP + Succinate + CoA <=> ADP + Orthophosphate + Succinyl-CoA (R00405, EC 6.2.1.5). Catalysed by succinyl-CoA synthetase alpha subunit: sucD (N7E01_00480); succinyl-CoA synthetase beta subunit: sucC (N7E01_00485).
